Peptidoglycan biosynthesis in Jeotgalibaca ciconiae

Class: Cell wall biogenesis. Proteins placed by automatic annotation (unreviewed entries).

Member: D-alanine--D-alanine ligase (EC 6.3.2.4). Genes: ddl (EJN90_05045, A0A3S9H9S2)
  2 D-alanine + ATP = D-alanyl-D-alanine + ADP + phosphate + H(+) [RHEA:11224]
Member: UDP-N-acetylmuramate dehydrogenase (EC 1.3.1.98). Genes: murB (EJN90_01255, A0A3S9HE40)
  UDP-N-acetyl-alpha-D-muramate + NADP(+) = UDP-N-acetyl-3-O-(1-carboxyvinyl)-alpha-D-glucosamine + NADPH + H(+) [RHEA:12248]
Member: glutamate racemase (EC 5.1.1.3). Genes: racE (EJN90_13160, A0A3S9HDW0)
  L-glutamate = D-glutamate [RHEA:12813]
Member: UDP-N-acetylmuramoyl-L-alanine--D-glutamate ligase (EC 6.3.2.9). Genes: murD (EJN90_10820, A0A3Q9BLF4)
  UDP-N-acetyl-alpha-D-muramoyl-L-alanine + D-glutamate + ATP = UDP-N-acetyl-alpha-D-muramoyl-L-alanyl-D-glutamate + ADP + phosphate + H(+) [RHEA:16429]
Member: UDP-N-acetylglucosamine 1-carboxyvinyltransferase (EC 2.5.1.7). Genes: murA (EJN90_00415, A0A3Q9BIN4), murA (EJN90_05090, A0A3Q9BK22)
  phosphoenolpyruvate + UDP-N-acetyl-alpha-D-glucosamine = UDP-N-acetyl-3-O-(1-carboxyvinyl)-alpha-D-glucosamine + phosphate [RHEA:18681]
Member: phospho-N-acetylmuramoyl-pentapeptide-transferase (EC 2.7.8.13). Genes: mraY (EJN90_10815, A0A3Q9BMY1)
  UDP-N-acetyl-alpha-D-muramoyl-L-alanyl-gamma-D-glutamyl-L-lysyl-D-alanyl-D-alanine + di-trans,octa-cis-undecaprenyl phosphate = Mur2Ac(oyl-L-Ala-gamma-D-Glu-L-Lys-D-Ala-D-Ala)-di-trans,octa-cis-undecaprenyl diphosphate + UMP [RHEA:21920]
Member: undecaprenyldiphospho-muramoylpentapeptide beta-N-acetylglucosaminyltransferase (EC 2.4.1.227). Genes: murG (EJN90_10825, A0A3S9HCI5)
  Mur2Ac(oyl-L-Ala-gamma-D-Glu-L-Lys-D-Ala-D-Ala)-di-trans,octa-cis-undecaprenyl diphosphate + UDP-N-acetyl-alpha-D-glucosamine = beta-D-GlcNAc-(1->4)-Mur2Ac(oyl-L-Ala-gamma-D-Glu-L-Lys-D-Ala-D-Ala)-di-trans,octa-cis-undecaprenyl diphosphate + UDP + H(+) [RHEA:23192]
Member: UDP-N-acetylmuramate--L-alanine ligase (EC 6.3.2.8). Genes: murC (EJN90_10465, A0A3Q9BLJ1)
  UDP-N-acetyl-alpha-D-muramate + L-alanine + ATP = UDP-N-acetyl-alpha-D-muramoyl-L-alanine + ADP + phosphate + H(+) [RHEA:23372]
Member: UDP-N-acetylmuramoyl-tripeptide--D-alanyl-D-alanine ligase (EC 6.3.2.10). Genes: murF (EJN90_05040, A0A3S9HA67)
  D-alanyl-D-alanine + UDP-N-acetyl-alpha-D-muramoyl-L-alanyl-gamma-D-glutamyl-meso-2,6-diaminopimelate + ATP = UDP-N-acetyl-alpha-D-muramoyl-L-alanyl-gamma-D-glutamyl-meso-2,6-diaminopimeloyl-D-alanyl-D-alanine + ADP + phosphate + H(+) [RHEA:28374]
  UDP-N-acetyl-alpha-D-muramoyl-L-alanyl-gamma-D-glutamyl-L-lysine + D-alanyl-D-alanine + ATP = UDP-N-acetyl-alpha-D-muramoyl-L-alanyl-gamma-D-glutamyl-L-lysyl-D-alanyl-D-alanine + ADP + phosphate + H(+) [RHEA:16085]
Member: lipid II isoglutaminyl synthase (glutamine-hydrolyzing) (EC 6.3.5.13); glutaminase (EC 3.5.1.2). Genes: gatD (EJN90_00500, A0A3S9H7D7)
  beta-D-GlcNAc-(1->4)-Mur2Ac(oyl-L-Ala-gamma-D-Glu-L-Lys-D-Ala-D-Ala)-di-trans,octa-cis-undecaprenyl diphosphate + L-glutamine + ATP + H2O = beta-D-GlcNAc-(1->4)-Mur2Ac(oyl-L-Ala-D-isoglutaminyl-L-Lys-D-Ala-D-Ala)-di-trans,octa-cis-undecaprenyl diphosphate + L-glutamate + ADP + phosphate + H(+) [RHEA:57928]
  L-glutamine + H2O = L-glutamate + NH4(+) [RHEA:15889]
Member: lipid II isoglutaminyl synthase (glutamine-hydrolyzing) (EC 6.3.5.13). Genes: murT (EJN90_00495, A0A3S9H7F5)
  beta-D-GlcNAc-(1->4)-Mur2Ac(oyl-L-Ala-gamma-D-Glu-L-Lys-D-Ala-D-Ala)-di-trans,octa-cis-undecaprenyl diphosphate + L-glutamine + ATP + H2O = beta-D-GlcNAc-(1->4)-Mur2Ac(oyl-L-Ala-D-isoglutaminyl-L-Lys-D-Ala-D-Ala)-di-trans,octa-cis-undecaprenyl diphosphate + L-glutamate + ADP + phosphate + H(+) [RHEA:57928]
  beta-D-GlcNAc-(1->4)-Mur2Ac(oyl-L-Ala-gamma-D-O-P-Glu-L-Lys-D-Ala-D-Ala)-di-trans,octa-cis-undecaprenyl diphosphate + NH4(+) = beta-D-GlcNAc-(1->4)-Mur2Ac(oyl-L-Ala-D-isoglutaminyl-L-Lys-D-Ala-D-Ala)-di-trans,octa-cis-undecaprenyl diphosphate + phosphate + H(+) [RHEA:57932]
  beta-D-GlcNAc-(1->4)-Mur2Ac(oyl-L-Ala-gamma-D-Glu-L-Lys-D-Ala-D-Ala)-di-trans,octa-cis-undecaprenyl diphosphate + ATP = beta-D-GlcNAc-(1->4)-Mur2Ac(oyl-L-Ala-gamma-D-O-P-Glu-L-Lys-D-Ala-D-Ala)-di-trans,octa-cis-undecaprenyl diphosphate + ADP [RHEA:59488]
Other members. Genes: EJN90_06705 (A0A3Q9BKB1), murE (EJN90_08005, A0A3Q9BKT2), EJN90_04935 (A0A3S9H9K8)
